AGORA2 Alistipes sp HGB5: Glycine, serine, alanine, and threonine metabolism
Organism: Alistipes sp HGB5
16 reactions and 20 genes.

1. aspartate kinase, irreversible
   L-aspartate + ATP -> 4-Phospho-L-aspartate + ADP  (cytosol)
   Genes: HMPREF9720_RS12105

2. aspartate-semialdehyde dehydrogenase, EC 1.2.1.11
   L-Aspartate 4-semialdehyde + NADP+ + phosphate <-> 4-Phospho-L-aspartate + H+ + NADPH  (cytosol)
   Genes: HMPREF9720_RS12130
   MetaNetX MNXR832

3. Choline sulfate sulfohydrolase, EC 3.1.6.6
   Choline sulfate + H2O -> Choline + H+ + sulfate  (cytosol)
   Genes: HMPREF9720_RS04985 or HMPREF9720_RS04995
   MetaNetX MNXR1156

4. homoserine dehydrogenase (NADH), EC 1.1.1.3
   L-homoserine + NAD+ <-> L-Aspartate 4-semialdehyde + H+ + NADH  (cytosol)
   Genes: HMPREF9720_RS09920
   MetaNetX MNXR3044

5. homoserine dehydrogenase (NADPH), EC 1.1.1.3
   L-homoserine + NADP+ <-> L-Aspartate 4-semialdehyde + H+ + NADPH  (cytosol)
   Genes: HMPREF9720_RS09920
   MetaNetX MNXR3045

6. homoserine kinase, EC 2.7.1.39
   ATP + L-homoserine -> ADP + H+ + O-phosphonato-L-homoserine(2-)  (cytosol)
   Genes: HMPREF9720_RS14325
   Rhea 13988; KEGG R01771; MetaNetX MNXR100737

7. Threonine Synthase, EC 4.2.3.1
   H2O + O-phosphonato-L-homoserine(2-) -> phosphate + L-threonine  (cytosol)
   Genes: HMPREF9720_RS10400 or HMPREF9720_RS14330
   KEGG R01466; MetaNetX MNXR104846

8. L-threonine dehydrogenase, EC 1.1.1.103
   NAD+ + L-threonine -> L-2-amino-3-oxobutanoic acid + H+ + NADH  (cytosol)
   Genes: HMPREF9720_RS07180
   MetaNetX MNXR69968

9. glycine C-acetyltransferase, EC 2.3.1.29
   Acetyl-CoA + Glycine <-> L-2-amino-3-oxobutanoic acid + CoA  (cytosol)
   Genes: HMPREF9720_RS11090 or HMPREF9720_RS06985
   MetaNetX MNXR69171

10. 3-Phospho-D-glycerateNAD+ 2-oxidoreductase, EC 1.1.1.95
   3-Phospho-D-glycerate + NAD+ <-> 3-phosphonatooxypyruvate(3-) + H+ + NADH  (cytosol)
   Genes: HMPREF9720_RS10030 or HMPREF9720_RS11255
   MetaNetX MNXR4184

11. Phosphoserine Transaminase, EC 2.6.1.52
   3-phosphonatooxypyruvate(3-) + L-glutamate -> 2-Oxoglutarate + O-Phospho-L-serine  (cytosol)
   Genes: HMPREF9720_RS10035
   Rhea 14332; KEGG R04173; MetaNetX MNXR103225

12. Phosphoserine Phosphatase (L-Serine), EC 3.1.3.3
   H2O + O-Phospho-L-serine -> phosphate + L-serine  (cytosol)
   Genes: HMPREF9720_RS09565
   Rhea 21211; KEGG R00582; MetaNetX MNXR103260

13. Glycine Hydroxymethyltransferase, Reversible, EC 2.1.2.1
   L-serine + 5,6,7,8-Tetrahydrofolate <-> Glycine + H2O + 5,10-Methylenetetrahydrofolate  (cytosol)
   Genes: HMPREF9720_RS02700
   Rhea 15484; KEGG R00945; MetaNetX MNXR100142

14. glycine-cleavage complex, EC 1.4.4.2
   Glycine + H+ + Lipoylprotein -> S-Aminomethyldihydrolipoylprotein + CO2  (cytosol)
   Genes: HMPREF9720_RS03030
   MetaNetX MNXR55549

15. glycine cleavage complex, EC 2.1.2.10
   S-Aminomethyldihydrolipoylprotein + 5,6,7,8-Tetrahydrofolate -> Dihydrolipolprotein + 5,10-Methylenetetrahydrofolate + Ammonium  (cytosol)
   Genes: HMPREF9720_RS01955 and HMPREF9720_RS10940
   MetaNetX MNXR82977

16. glycine-cleavage complex, EC 1.8.1.4
   Dihydrolipolprotein + NAD+ -> H+ + Lipoylprotein + NADH  (cytosol)
   Genes: HMPREF9720_RS10115 or (HMPREF9720_RS03030 and HMPREF9720_RS10940) or (HMPREF9720_RS10940 and unknown genes
   MetaNetX MNXR2572

Genes: HMPREF9720_RS12130, HMPREF9720_RS12105, HMPREF9720_RS04985, HMPREF9720_RS04995, HMPREF9720_RS03030, HMPREF9720_RS01955, HMPREF9720_RS10940, HMPREF9720_RS10115, HMPREF9720_RS02700, HMPREF9720_RS11090, HMPREF9720_RS06985, HMPREF9720_RS09920, HMPREF9720_RS14325, HMPREF9720_RS10030, HMPREF9720_RS11255, HMPREF9720_RS10035, HMPREF9720_RS09565, HMPREF9720_RS07180, HMPREF9720_RS10400, HMPREF9720_RS14330